7-cyano-7-deazaguanine biosynthesis in Paenibacillus hemerocallicola

Class: Purine metabolism. Proteins placed by automatic annotation (unreviewed entries).

Member: 6-carboxytetrahydropterin synthase (EC 4.1.2.50). Genes: FE784_14675 (A0A5C4T8P7)
  7,8-dihydroneopterin 3'-triphosphate + H2O = 6-carboxy-5,6,7,8-tetrahydropterin + triphosphate + acetaldehyde + 2 H(+) [RHEA:27966]
Member: 7-carboxy-7-deazaguanine synthase (EC 4.3.99.3). Genes: queE (FE784_14680, A0A5C4T8X5)
  6-carboxy-5,6,7,8-tetrahydropterin + H(+) = 7-carboxy-7-carbaguanine + NH4(+) [RHEA:27974]
Member: 7-cyano-7-deazaguanine synthase (EC 6.3.4.20). Genes: queC (FE784_14670, A0A5C4T977)
  7-carboxy-7-carbaguanine + NH4(+) + 2 ATP = 7-cyano-7-carbaguanine + 2 AMP + 2 diphosphate + 2 H(+) [RHEA:27982]
